FMN biosynthesis in Schaalia canis

Class: Cofactor biosynthesis. Proteins placed by automatic annotation (unreviewed entries).

Sub-pathway: FMN from riboflavin (ATP route)
Step 1 of 1: riboflavin kinase (EC 2.7.1.26); FAD synthase (EC 2.7.7.2). Genes: EII11_02195 (A0A3P1SGQ5)
  riboflavin + ATP = FMN + ADP + H(+) [RHEA:14357]
  FMN + ATP + H(+) = FAD + diphosphate [RHEA:17237]
